Carbon fixation pathways in prokaryotes - Pandoraea thiooxydans
KEGG pathway ptx00720
Organism: Pandoraea thiooxydans (Prokaryotes > Bacteria > Betaproteobacteria > Pandoraea)
Genes are placed on KEGG's reference pathway by orthology. The organism may not use every step.
Class: Metabolism > Energy metabolism

## Phosphate acetyltransferase-acetate kinase pathway, acetyl-CoA => acetate (module M00579, complete in this genome)
1) Acetyl-CoA <=> Acetyl phosphate. Acetyl-CoA + Orthophosphate <=> CoA + Acetyl phosphate (R00230, EC 2.3.1.8). Catalysed by phosphate acetyltransferase: ABW99_07240.
2) Acetyl phosphate <=> Acetate. ATP + Acetate <=> ADP + Acetyl phosphate (R00315, EC 2.7.2.1). Catalysed by acetate kinase: ABW99_07245.

## Reductive citrate cycle (Arnon-Buchanan cycle) (module M00173, partly present)
1) Acetyl-CoA => Pyruvate. Reaction R01196 or R10866. No gene is listed for this step.
2) Pyruvate => Phosphoenolpyruvate. ATP + Pyruvate + H2O <=> AMP + Phosphoenolpyruvate + Orthophosphate (R00199, EC 2.7.9.2). Catalysed by pyruvate, water dikinase: ABW99_08270, ABW99_09645.
3) Phosphoenolpyruvate => Oxaloacetate. Orthophosphate + Oxaloacetate <=> H2O + Phosphoenolpyruvate + CO2 (R00345, EC 4.1.1.31). Catalysed by phosphoenolpyruvate carboxylase: ABW99_01995.
4) Oxaloacetate => (S)-Malate. (S)-Malate + NAD+ <=> Oxaloacetate + NADH + H+ (R00342, EC 1.1.1.37). Catalysed by malate dehydrogenase: ABW99_10185.
5) (S)-Malate <=> Fumarate. (S)-Malate <=> Fumarate + H2O (R01082, EC 4.2.1.2). Catalysed by fumarate hydratase, class I: ABW99_00330; fumarate hydratase subunit alpha: ABW99_10935; fumarate hydratase, class II: ABW99_17070.
6) Fumarate <=> Succinate. Quinone + Succinate <=> Hydroquinone + Fumarate (R02164, EC 1.3.5.1). Catalysed by succinate dehydrogenase flavoprotein subunit: ABW99_10165; succinate dehydrogenase iron-sulfur subunit: ABW99_04650, ABW99_10160; succinate dehydrogenase cytochrome b subunit: ABW99_10175; succinate dehydrogenase membrane anchor subunit: ABW99_10170; succinate dehydrogenase flavoprotein subunit: ABW99_10945; succinate dehydrogenase iron-sulfur subunit: ABW99_10905; succinate dehydrogenase subunit C: ABW99_10910; succinate dehydrogenase subunit D: ABW99_10915.
7) Succinate => Succinyl-CoA. ATP + Succinate + CoA <=> ADP + Orthophosphate + Succinyl-CoA (R00405, EC 6.2.1.5). Catalysed by succinyl-CoA synthetase alpha subunit: ABW99_13275; succinyl-CoA synthetase beta subunit: ABW99_13280.
8) Succinyl-CoA => 2-Oxoglutarate. Reaction R01197. No gene is listed for this step.
9) 2-Oxoglutarate => Isocitrate. Isocitrate + NADP+ <=> 2-Oxoglutarate + CO2 + NADPH + H+ (R00267, EC 1.1.1.42). Catalysed by isocitrate dehydrogenase: ABW99_15805, ABW99_19640.
10) Isocitrate => cis-Aconitate. Isocitrate <=> cis-Aconitate + H2O (R01900, EC 4.2.1.3). Catalysed by aconitate hydratase A / 2-methylisocitrate dehydratase: ABW99_10195.
11) cis-Aconitate => Citrate. Citrate <=> cis-Aconitate + H2O (R01325, EC 4.2.1.3). Catalysed by aconitate hydratase A / 2-methylisocitrate dehydratase: ABW99_10195.
12) Citrate => (3S)-Citryl-CoA. Reaction R01322. No gene is listed for this step.
13) (3S)-Citryl-CoA => Oxaloacetate + Acetyl-CoA. Reaction R00354. No gene is listed for this step.

## Further reactions
Acetyl-CoA => Malonyl-CoA. ATP + Acetyl-CoA + HCO3- <=> ADP + Orthophosphate + Malonyl-CoA (R00742, EC 6.4.1.2). Catalysed by acetyl-CoA carboxylase, biotin carboxylase subunit: ABW99_05970, ABW99_19095; acetyl-CoA carboxylase carboxyl transferase subunit alpha: ABW99_10005; acetyl-CoA carboxylase carboxyl transferase subunit beta: ABW99_10095; acetyl-CoA carboxylase biotin carboxyl carrier protein: ABW99_05965, ABW99_19100.
3-Methylfumaryl-CoA => (3S)-Citramalyl-CoA. 3-Methylfumaryl-CoA + H2O <=> (3S)-Citramalyl-CoA (R09282, EC 4.2.1.153). Catalysed by 3-methylfumaryl-CoA hydratase: ABW99_01565, ABW99_18550.
Acetoacetyl-CoA => Acetyl-CoA. 2 Acetyl-CoA <=> CoA + Acetoacetyl-CoA (R00238, EC 2.3.1.9). Catalysed by acetyl-CoA C-acetyltransferase: ABW99_01255, ABW99_03770, ABW99_03795, ABW99_04050, ABW99_04305, ABW99_14875.
10-Formyltetrahydrofolate => 5,10-Methenyltetrahydrofolate. 5,10-Methenyltetrahydrofolate + H2O <=> 10-Formyltetrahydrofolate + H+ (R01655, EC 3.5.4.9). Catalysed by methylenetetrahydrofolate dehydrogenase (NADP+) / methenyltetrahydrofolate cyclohydrolase: ABW99_03415.
5,10-Methenyltetrahydrofolate => 5,10-Methylenetetrahydrofolate. 5,10-Methylenetetrahydrofolate + NADP+ <=> 5,10-Methenyltetrahydrofolate + NADPH (R01220, EC 1.5.1.5). Catalysed by methylenetetrahydrofolate dehydrogenase (NADP+) / methenyltetrahydrofolate cyclohydrolase: ABW99_03415.
5,10-Methylenetetrahydrofolate => 5-Methyltetrahydrofolate. 5-Methyltetrahydrofolate + NAD+ <=> 5,10-Methylenetetrahydrofolate + NADH + H+ (R07168, EC 1.5.1.54). Catalysed by methylenetetrahydrofolate reductase (NADH): ABW99_16105.
Acetate => Acetyl-CoA. ATP + Acetate + CoA <=> AMP + Diphosphate + Acetyl-CoA (R00235, EC 6.2.1.1). Catalysed by acetyl-CoA synthetase: ABW99_00335, ABW99_07275, ABW99_09370, ABW99_11010, ABW99_13945.

## Modules complete in this genome
Phosphate acetyltransferase-acetate kinase pathway, acetyl-CoA => acetate (M00579)
